PpGpp biosynthesis in Anaeromicropila populeti

Class: Purine metabolism. Proteins placed by automatic annotation (unreviewed entries).

Sub-pathway: ppGpp from GTP
Step 1 of 2: GTP diphosphokinase (EC 2.7.6.5). Genes: SAMN05661086_01081 (A0A1I6IRC4)
  GTP + ATP = guanosine 3'-diphosphate 5'-triphosphate + AMP [RHEA:22088]

Not placed at a step:
Other members. Genes: SAMN05661086_02874 (A0A1I6KXX9), SAMN05661086_03194 (A0A1I6LBW7)
